Organism: Cucumis sativus L.
Source: MapMan bin assignment (PLAZA 5.0)

Genes assigned to this bin (1):
- CsaV3_1G014310

MapMan bin: Cell cycle organisation > mitosis and meiosis > meiotic recombination > meiotic crossover > RTR Holliday junction dissolution complex > non-catalytic accessory component RMI2
Identifier: 13.3.5.5.3.4
Parent bin: Cell cycle organisation > mitosis and meiosis > meiotic recombination > meiotic crossover > RTR Holliday junction dissolution complex
